One subsystem of AGORA2 Salmonella bongori N268 08, a genome-scale metabolic model of Salmonella bongori N268 08, version 2.01: 30 reactions and 23 genes.

1. 3-deoxy-D-manno-octulosonic-acid 8-phosphate synthease, reversible, EC 2.5.1.55
   D-Arabinose 5-phosphate + H2O + Phosphoenolpyruvate <=> 3-Deoxy-D-manno-octulosonate 8-phosphate + phosphate  (cytosol)
   Genes: A464_RS08995
   MetaNetX MNXR3176

2. 3-deoxy-manno-octulosonate-8-phosphatase, EC 3.1.3.45
   H2O + 3-Deoxy-D-manno-octulosonate 8-phosphate => 3-Deoxy-D-manno-2-octulosonate + phosphate  (cytosol)
   Genes: A464_RS16350
   MetaNetX MNXR3175

3. 3-deoxy-manno-octulosonate cytidylyltransferase, EC 2.7.7.38
   CTP + 3-Deoxy-D-manno-2-octulosonate => CMP-3-deoxy-D-manno-octulosonate + Diphosphate  (cytosol)
   Genes: A464_RS04435
   MetaNetX MNXR69298

4. 3-deoxy-D-manno-octulosonic acid transferase, EC 2.4.99.13
   CMP-3-deoxy-D-manno-octulosonate + KDO-lipid IV(A) <=> CMP + H+ + KDO(2)-lipid IV(A)  (cytosol)
   MetaNetX MNXR3620

5. Endotoxin Synthesis (lauroyl transferase), EC 2.3.1.-
   Dodecanoyl-ACP (n-C12:0ACP) + KDO(2)-lipid IV(A) => acyl carrier protein + KDO(2)-lipid IV(A) with laurate  (cytosol)
   Genes: A464_RS05350 or A464_RS09510 or A464_RS12190
   MetaNetX MNXR37169

6. Endotoxin Synthesis (myristoyl transferase), EC 2.3.1.-
   KDO(2)-lipid IV(A) with laurate + Myristoyl-ACP (n-C14:0ACP) => acyl carrier protein + KDO(2)-lipid (A)  (cytosol)
   MetaNetX MNXR26675

7. heptosyltransferase I (LPS core synthesis), EC 2.4.1.-
   ADP-L-glycero-D-manno-heptose + KDO(2)-lipid (A) => ADP + H+ + heptosyl-kdo2-lipidA  (cytosol)
   Genes: A464_RS18255
   MetaNetX MNXR2941

8. heptosyltransferase II (LPS core synthesis), EC 2.4.1.-
   ADP-L-glycero-D-manno-heptose + heptosyl-kdo2-lipidA => ADP + H+ + heptosyl-heptosyl-kdo2-lipidA  (cytosol)
   Genes: A464_RS18250
   MetaNetX MNXR2942

9. LPS heptose kinase I (LPS core synthesis), EC 2.7.1.166
   ATP + heptosyl-heptosyl-kdo2-lipidA => ADP + H+ + phospho-heptosyl-heptosyl-kdo2-lipidA  (cytosol)
   Genes: A464_RS18300
   MetaNetX MNXR69227

10. heptosyltransferase III (LPS core synthesis), EC 2.4.1.-
   ADP-L-glycero-D-manno-heptose + phospho-heptosyl-heptosyl-kdo2-lipidA => ADP + H+ + heptosyl-phospho-heptosyl-heptosyl-kdo2-lipidA  (cytosol)
   Genes: A464_RS18310
   MetaNetX MNXR83108

11. LPS heptose kinase II (LPS core synthesis), EC 2.7.1.167
   ATP + heptosyl-phospho-heptosyl-heptosyl-kdo2-lipidA => ADP + H+ + phospho-heptosyl-phospho-heptosyl-heptosyl-kdo2-lipidA  (cytosol)
   Genes: A464_RS18275
   MetaNetX MNXR69228

12. 3-deoxy-D-manno-octulosonic acid transferase III (LPS core biosynthesis), EC 2.4.99.12
   CMP-3-deoxy-D-manno-octulosonate + phospho-heptosyl-phospho-heptosyl-heptosyl-kdo2-lipidA => CMP + H+ + kdo-phospho-heptosyl-phospho-heptosyl-heptosyl-kdo2-lipidA  (cytosol)
   Genes: A464_RS18270
   MetaNetX MNXR69478

13. rhamnosyltransferase I (LPS core biosynthesis), EC 2.4.1.-
   dTDP-L-rhamnose + kdo-phospho-heptosyl-phospho-heptosyl-heptosyl-kdo2-lipidA => dTDP + H+ + inner core oligosaccharide lipid A (E coli)  (cytosol)
   MetaNetX MNXR94267

14. glucosyltransferase I (LPS core synthesis), EC 2.4.1.-
   inner core oligosaccharide lipid A (E coli) + UDPglucose => glucosyl-inner core oligosaccharide lipid A + H+ + UDP  (cytosol)
   Genes: A464_RS18305
   MetaNetX MNXR94192

15. galactosyltransferase I (LPS core synthesis), EC 2.4.1.-
   glucosyl-inner core oligosaccharide lipid A + UDPglucose => galactosyl-glucosyl-inner core oligosaccharide lipid A + H+ + UDP  (cytosol)
   Genes: A464_RS18290
   MetaNetX MNXR69104

16. glucosyltransferase II (LPS core synthesis), EC 2.4.1.-
   galactosyl-glucosyl-inner core oligosaccharide lipid A + UDPglucose => glucosyl-galactosyl-glucosyl-inner core oligosaccharide lipid A + H+ + UDP  (cytosol)
   MetaNetX MNXR69158

17. glucosyltransferase III (LPS core synthesis), EC 2.4.1.-
   glucosyl-galactosyl-glucosyl-inner core oligosaccharide lipid A + UDPglucose => glucosyl-glucosyl-galactosyl-glucosyl-inner core oligosaccharide lipid A + H+ + UDP  (cytosol)
   MetaNetX MNXR69159

18. heptosyltransferase IV (LPS core synthesis), EC 2.4.1.56
   ADP-L-glycero-D-manno-heptose + glucosyl-glucosyl-galactosyl-glucosyl-inner core oligosaccharide lipid A => ADP + core oligosaccharide lipid A + H+  (cytosol)
   Genes: A464_RS09420 or A464_RS18265
   MetaNetX MNXR83109

19. 3-deoxy-D-manno-octulosonic acid transferase, EC 2.4.99.12
   CMP-3-deoxy-D-manno-octulosonate + 2,3,23-Tetrakis(beta-hydroxymyristoyl)-D-glucosaminyl-1,6-beta-D-glucosamine 1,4-bisphosphate => CMP + H+ + KDO-lipid IV(A)  (cytosol)
   MetaNetX MNXR3619

20. sedoheptulose 7-phosphate isomerase (reversible), EC 5.3.1.-
   Sedoheptulose 7-phosphate <=> D-Glycero-D-manno-heptose 7-phosphate  (cytosol)
   MetaNetX MNXR19002

21. D-glycero-D-manno-heptose 7-phosphate kinase, EC 2.7.1.167, 2.7.7.70
   ATP + D-Glycero-D-manno-heptose 7-phosphate => ADP + D-Glycero-D-manno-heptose 1,7-bisphosphate + H+  (cytosol)
   MetaNetX MNXR58824

22. D-glycero-D-manno-heptose 1,7-bisphosphate phosphatase, EC 3.1.3.82, 3.1.3.83
   D-Glycero-D-manno-heptose 1,7-bisphosphate + H2O => D-Glycero-D-manno-heptose 1-phosphate + phosphate  (cytosol)
   Genes: A464_RS01200
   MetaNetX MNXR2786

23. D-glycero-D-manno-hepose 1-phosphate adenyltransferase, EC 2.7.1.167, 2.7.7.70
   ATP + D-Glycero-D-manno-heptose 1-phosphate + H+ => ADP-D-glycero-D-manno-heptose + Diphosphate  (cytosol)
   MetaNetX MNXR74523

24. ADP-D-glycero-D-manno-heptose epimerase, EC 5.1.3.20
   ADP-D-glycero-D-manno-heptose => ADP-L-glycero-D-manno-heptose  (cytosol)
   Genes: A464_RS18245
   MetaNetX MNXR74422

25. dTDP-4-dehydrorhamnose reductase, reversible, EC 1.1.1.133
   dTDP-4-dehydro-6-deoxy-L-mannose(2-) + H+ + NADPH <=> dTDP-L-rhamnose + NADP+  (cytosol)
   MetaNetX MNXR69950

26. UDP-3-O-acetylglucosamine deacetylase, EC 3.5.1.108
   H2O + UDP-3-O-(3-hydroxytetradecanoyl)-N-acetylglucosamine => Acetate + UDP-3-O-(3-hydroxytetradecanoyl)-D-glucosamine  (cytosol)
   Genes: A464_RS00610
   MetaNetX MNXR56025

27. UDP-3-O-(3-hydroxymyristoyl)glucosamine acyltransferase, EC 2.3.1.191
   (R)-3-Hydroxytetradecanoyl-[acyl-carrier protein] + UDP-3-O-(3-hydroxytetradecanoyl)-D-glucosamine => acyl carrier protein + H+ + UDP-2,3-bis(3-hydroxytetradecanoyl)glucosamine  (cytosol)
   Genes: A464_RS01090
   MetaNetX MNXR38093

28. Lipid A disaccaride synthase, EC 2.4.1.182
   2,3-Bis(3-hydroxytetradecanoyl)-beta-D-glucosaminyl 1-phosphate + UDP-2,3-bis(3-hydroxytetradecanoyl)glucosamine => H+ + Lipid A Disaccharide + UDP  (cytosol)
   Genes: A464_RS01105
   MetaNetX MNXR55674

29. Tetraacyldisaccharide 4kinase, EC 2.7.1.130
   ATP + Lipid A Disaccharide => ADP + H+ + 2,3,23-Tetrakis(beta-hydroxymyristoyl)-D-glucosaminyl-1,6-beta-D-glucosamine 1,4-bisphosphate  (cytosol)
   Genes: A464_RS04420
   MetaNetX MNXR5010

30. UDP-sugar hydrolase, EC 3.6.1.45
   H2O + UDP-2,3-bis(3-hydroxytetradecanoyl)glucosamine => 2 H+ + 2,3-Bis(3-hydroxytetradecanoyl)-beta-D-glucosaminyl 1-phosphate + UMP  (cytosol)
   Genes: A464_RS02530
   MetaNetX MNXR5314

Subsystem: Lipopolysaccharide biosynthesis